Methylamine degradation in Pedococcus dokdonensis

Class: One-carbon metabolism. Proteins placed by automatic annotation (unreviewed entries).

Other members. Genes: SAMN04489867_1218 (A0A1H0PCD3)
